Histidine biosynthesis in Salinicola tamaricis F01

Genome GCF_003006155.1 (Gammaproteobacteria); 6 of 11 orthologous groups present.

- PrsA, Phosphoribosylpyrophosphate synthetase (COG0462; EC 2.7.6.1): CN538_RS15740 (WP_207036021.1, 313 aa)
  D-ribose 5-phosphate + ATP = 5-phospho-alpha-D-ribose 1-diphosphate + AMP + H(+)
- HisG, ATP phosphoribosyltransferase (COG0040; EC 2.4.2.17): CN538_RS19475 (WP_106420488.1, 215 aa)
  1-(5-phospho-beta-D-ribosyl)-ATP + diphosphate = 5-phospho-alpha-D-ribose 1-diphosphate + ATP
- HisI2, Phosphoribosyl-ATP pyrophosphohydrolase (COG0140; EC 3.6.1.31): CN538_RS11200 (WP_106419476.1, 113 aa)
  1-(5-phospho-beta-D-ribosyl)-ATP + H2O = 1-(5-phospho-beta-D-ribosyl)-5'-AMP + diphosphate + H(+)
- HisI1, Phosphoribosyl-AMP cyclohydrolase (COG0139; EC 3.5.4.19): CN538_RS16905 (WP_106420187.1, 147 aa)
  1-(5-phospho-beta-D-ribosyl)-5'-AMP + H2O = 1-(5-phospho-beta-D-ribosyl)-5-[(5-phospho-beta-D-ribosylamino)methylideneamino]imidazole-4-carboxamide
- HisF, Imidazole glycerol-phosphate, synthase subunit (COG0107; EC 4.3.2.10): CN538_RS04970 (WP_106418753.1, 257 aa)
  5-[(5-phospho-1-deoxy-D-ribulos-1-ylimino)methylamino]-1-(5-phospho-beta-D-ribosyl)imidazole-4-carboxamide + L-glutamine = D-erythro-1-(imidazol-4-yl)glycerol 3-phosphate + 5-amino-1-(5-phospho-beta-D-ribosyl)imidazole-4-carboxamide + L-glutamate + H(+)
- HisD, Histidinol dehydrogenase (COG0141; EC 1.1.1.23): CN538_RS12225 (WP_106419604.1, 437 aa), CN538_RS19470 (WP_106420487.1, 436 aa)
  L-histidinol + 2 NAD(+) + H2O = L-histidine + 2 NADH + 3 H(+)
Not found in this genome: HisA (COG0106), HisH (COG0118), HisB2 (COG0131), HisB1/GmhB (COG0241), HIS2 (COG1387)
